(R)-pantothenate biosynthesis in Burkholderia paludis

Class: Cofactor biosynthesis. Proteins placed by automatic annotation (unreviewed entries).

Sub-pathway: (R)-pantoate from 3-methyl-2-oxobutanoate
Step 1 of 2: 3-methyl-2-oxobutanoate hydroxymethyltransferase (EC 2.1.2.11). Genes: panB (BPA30113_04093, A0A6J5E2M8), panB (BPA30113_05175, A0A6J5EHC1)
  (6R)-5,10-methylene-5,6,7,8-tetrahydrofolate + 3-methyl-2-oxobutanoate + H2O = 2-dehydropantoate + (6S)-5,6,7,8-tetrahydrofolate [RHEA:11824]
Step 2 of 2: 2-dehydropantoate 2-reductase (EC 1.1.1.169). Genes: BPA30113_01432 (A0A6J5DP91), BPA30113_01913 (A0A6J5DVF9), BPA30113_01872 (A0A6J5DVS7), BPA30113_06491 (A0A6J5ESY4)
  (R)-pantoate + NADP(+) = 2-dehydropantoate + NADPH + H(+) [RHEA:16233]

Sub-pathway: beta-alanine from L-aspartate
Step 1 of 1: aspartate 1-decarboxylase (EC 4.1.1.11). Genes: panD (BPA30113_01770, A0A6J5DT69)
  L-aspartate + H(+) = beta-alanine + CO2 [RHEA:19497]

Sub-pathway: (R)-pantothenate from (R)-pantoate and beta-alanine
Step 1 of 1: pantoate--beta-alanine ligase (AMP-forming) (EC 6.3.2.1). Genes: panC (BPA30113_01769, A0A6J5DV66)
  (R)-pantoate + beta-alanine + ATP = (R)-pantothenate + AMP + diphosphate + H(+) [RHEA:10912]
